One subsystem of Path2Models BMID000000141011, a genome-scale metabolic model of Nasonia vitripennis: 2 reactions and 3 genes.
The model assigns no subsystems; reactions are grouped by the KEGG pathway of their KEGG reaction, so a group may be only a fragment of its pathway. Arrows are two-way because the pipeline did not curate directions.

1. L-Phenylalanine:2-oxoglutarate aminotransferase, EC 2.6.1.1, 2.6.1.24, 2.6.1.42, 2.6.1.5, 2.6.1.57, 2.6.1.58, 2.6.1.60, 2.6.1.7, 2.6.1.9
   2-oxoglutarate + L-phenylalanine <-> keto-phenylpyruvate + L-glutamate  (intracellular)
   Genes: Tat or Got1 or Got2
   KEGG R00694

2. L-phenylalanine:pyruvate aminotransferase, EC 2.6.1.58
   pyruvate + L-phenylalanine <-> keto-phenylpyruvate + L-alanine zwitterion  (intracellular)
   Genes: Tat or Got1 or Got2
   KEGG R00692

Genes: Tat, Got1, Got2

Subsystem: Tropane, piperidine and pyridine alkaloid biosynthesis